# Cell wall organisation > cellulose > cellulose synthase complex (CSC) > microtubule-dependent CSC insertion > regulatory protein (CMU)

Organism: Lonicera japonica
Source: MapMan bin assignment (PLAZA 5.0)

Genes assigned to this bin (4):
- Lj5C124T4
- Lj8C204G3
- Lj9A449T51
- Lju41A35T61

Identifier: 21.1.1.4.3
Parent bin: Cell wall organisation > cellulose > cellulose synthase complex (CSC) > microtubule-dependent CSC insertion
